Gut microbiome atlas model msp_0545: Arginine and proline metabolism
Organism: Pseudoflavonifractor sp. An184 (metagenomic species pangenome msp_0545)
27 reactions.
The model file names no subsystems; reactions are grouped by the subsystem or pathway that their identifiers have in BiGG, VMH, KEGG or MetaCyc, so a group may be only a fragment of its pathway.

reaction | equation | compartment | EC | gene rule | PMID
L-Arginine amidinohydrolase | H2O + L-Arginine => Ornithine + Urea | cytosol | 3.5.3.1 | - | -
L-Ornithine:2-oxo-acid aminotransferase | 2-Oxoglutarate + Ornithine <=> L-Glutamate + L-Glutamate5-semialdehyde | cytosol | 2.6.1.13 | - | -
ATP:L-glutamate 5-phosphotransferase | ATP + L-Glutamate + H+ <=> ADP + L-Glutamyl 5-phosphate | cytosol | 2.7.2.11 | - | -
L-Glutamate-5-semialdehyde:NADP+ 5-oxidoreductase (phosphorylationg) | NADP + Phosphate + L-Glutamate5-semialdehyde <=> NADPH + L-Glutamyl 5-phosphate | cytosol | 1.2.1.41 | - | -
Acetyl-CoA:L-glutamate N-acetyltransferase | Acetyl-CoA + L-Glutamate => CoA + H+ + N-Acetyl-L-glutamate | cytosol | 2.3.1.1 | - | -
N2-Acetyl-L-ornithine:L-glutamate N-acetyltransferase | L-Glutamate + N-Acetylornithine <=> Ornithine + N-Acetyl-L-glutamate | cytosol | 2.3.1.35 | - | -
L-Ornithine ammonia-lyase(cyclizing) | Ornithine => NH3 + H+ + L-Proline | cytosol | 4.3.1.12 | - | -
L-Proline:NAD+ 5-oxidoreductase | NAD + L-Proline <=> NADH + H+ + 1-Pyrroline-5-carboxylate | cytosol | 1.5.1.2 | - | -
L-Proline:NADP+ 5-oxidoreductase | NADP + L-Proline <=> NADPH + H+ + 1-Pyrroline-5-carboxylate | cytosol | 1.5.1.2 | - | -
Carbamoyl-phosphate:L-ornithine carbamoyltransferase | Ornithine + Carbamoylphosphate => Phosphate + 2 H+ + Citrulline | cytosol | 2.1.3.3 | - | -
ATP:N-acetyl-L-glutamate 5-phosphotransferase | ATP + H+ + N-Acetyl-L-glutamate <=> ADP + n-acetylglutamyl-phosphate | cytosol | 2.7.2.8 | - | -
N-Acetyl-L-glutamate-5-semialdehyde:NADP+ 5-oxidoreductase | NADP + Phosphate + 2-Acetamido-5-oxopentanoate <=> NADPH + n-acetylglutamyl-phosphate | cytosol | 1.2.1.38 | - | -
putrescine:2-oxoglutarate aminotransferase | 2-Oxoglutarate + Putrescine <=> L-Glutamate + 4-Aminobutanal | cytosol | 2.6.1.29, 2.6.1.82 | - | -
N2-Acetyl-L-ornithine:2-oxoglutarate aminotransferase | 2-Oxoglutarate + N-Acetylornithine <=> L-Glutamate + 2-Acetamido-5-oxopentanoate | cytosol | 2.6.1.11 | - | -
4-Aminobutyraldehyde:NAD+ oxidoreductase | H2O + NADP + 4-Aminobutanal => NADPH + 2 H+ + GABA | cytosol | 1.2.1.3 | - | -
alpha-Aminobutyryl histidine hydrolase | H2O + Homocarnosine <=> L-Histidine + GABA | cytosol | 3.4.13.3 | - | -
4-aminobutanal:NAD+ 1-oxidoreductase | H2O + NAD + 4-Aminobutanal => NADH + 2 H+ + GABA | cytosol | 1.2.1.19, 1.2.1.3 | - | -
Urea:carbon-dioxide ligase (ADP-forming) | ATP + Urea + H2CO3 => ADP + Phosphate + H+ + Allophanate | cytosol | 6.3.4.6 | - | -
L-Arginine carboxy-lyase | L-Arginine + H+ => CO2 + Agmatine | cytosol | 4.1.1.19 | - | -
Agmatine amidinohydrolase | H2O + Agmatine => Urea + Putrescine | cytosol | 3.5.3.11 | - | -
Acetyl-CoA:alkane-alpha,omega-diamine N-acetyltransferase | Acetyl-CoA + Putrescine => CoA + H+ + N-Acetylputrescine | cytosol | 2.3.1.57 | - | -
N-Carbamoylputrescine amidohydrolase | H2O + 2 H+ + N-Carbamoylputrescine => CO2 + NH3 + Putrescine | cytosol | 3.5.1.53 | - | -
4-Guanidinobutanamide amidohydrolase | H2O + 4-Guanidinobutanamide => NH3 + 4-Guanidinobutanoate | cytosol | 3.5.1.4 | - | -
trans-4-Hydroxy-L-proline:NAD+ 5-oxidoreductase | NAD + trans-4-Hydroxy-L-proline <=> NADH + H+ + 3-Hydroxy-L-1-pyrroline-5-carboxylate | cytosol | 1.5.1.2, 1.5.1.12 | - | -
trans-4-Hydroxy-L-proline:NADP+ 5-oxidoreductase | NADP + trans-4-Hydroxy-L-proline <=> NADPH + H+ + 3-Hydroxy-L-1-pyrroline-5-carboxylate | cytosol | 1.5.1.2, 1.5.1.12 | - | -
N4-Acetylaminobutanal:NAD+ oxidoreductase | H2O + NAD + N4-Acetylaminobutanal => NADH + 2 H+ + 4-Acetamidobutanoate | cytosol | 1.2.1.3 | - | -
L-arginine:pyruvate aminotransferase | Pyruvate + L-Arginine <=> L-Alanine + 2-Oxo-5-guanidinopentanoate | cytosol | 2.6.1.84 | - | -